Butanoate metabolism in Mogibacterium kristiansenii

Class: Lipid metabolism. Proteins placed by automatic annotation (unreviewed entries).

Member. Genes: FYJ65_05950 (A0A6N7X5S8), FYJ65_06640 (A0A6N7X622)
  butanoate + acetyl-CoA = butanoyl-CoA + acetate [RHEA:30071]
